A KEGG organism pathway
Organism: Rhinopithecus bieti (black snub-nosed monkey) (Eukaryotes > Animals > Mammals > Primates)
Projected from a reference pathway through KEGG orthologs, so not all of it need apply to this organism.

Interactions and regulation (reference wiring, genes placed by orthology)
  Key: -> activation, -| inhibition, => induced expression, =| repressed expression, --- binding, -+- dissociation, ..> indirect effect, -/- lost interaction, ... state change.
  DLL3/DLL1/DLL4 -> NOTCH3
  NOTCH3 -> the complex of MAML1/MAML3/MAML2 + RBPJ/RBPJL; the complex of NFKB1 + RELA
  the complex of NFKB1 + RELA => IFNG
  the complex of MAML1/MAML3/MAML2 + RBPJ/RBPJL => TBX21
  IFNG -> IFNGR1/IFNGR2
  IFNGR1/IFNGR2 -> STAT1
  IFNGR1/IFNGR2 --- JAK1/108523026 [JAK2]
  STAT1 => TBX21; IFNG; IL12RB1/IL12RB2
  IL12A/IL12B -> IL12RB1/IL12RB2
  IL12RB1/IL12RB2 -> STAT4
  IL12RB1/IL12RB2 --- 108523026 [JAK2]; TYK2
  STAT4 => TBX21; IFNG; IL12RB1/IL12RB2
  CD4 --- LCK
  LCK -> ZAP70
  ZAP70 -> LAT
  LAT -> PLCG1
  PLCG1 -> D-myo-Inositol 1,4,5-trisphosphate; Diacylglycerol
  Diacylglycerol -> PRKCQ
  PRKCQ -> CHUK/IKBKB/IKBKG (indirect effect)
  CHUK/IKBKB/IKBKG phosphorylates NFKBIB/NFKBIA/NFKBIE
  Calcium cation -> PPP3CB group (PPP3CB, PPP3CC, PPP3R2, 108542795 [PPP3C])
  PPP3CB group -> NFATC2/NFATC1/NFATC3 (dephosphorylation)
  NFATC2/NFATC1/NFATC3 => TBX21; IFNG; IL12RB1/IL12RB2; GATA3; IL2RA; IL4R; IL4; IL2; IL5; IL13
  108512973 [MHC2] group (108512973 [MHC2], 108512974 [MHC2], 108512982 [MHC2], 108512983 [MHC2], 108512984 [MHC2], 108512985 [MHC2], 108519881 [MHC2], 108519884 [MHC2], 108519885 [MHC2], 108540290 [MHC2], 108540291 [MHC2], 108540294 [MHC2]) -> CD247
  CD247 --- ZAP70
  MAPK3/MAPK1 -> FOS (phosphorylation)
  FOS => TBX21; IFNG; IL12RB1/IL12RB2; GATA3; IL2RA; IL4R; IL4; IL2; IL5; IL13
  NFKB1/RELA -+- NFKBIB/NFKBIA/NFKBIE
  NFKB1/RELA => TBX21; IFNG; IL12RB1/IL12RB2; GATA3; IL2RA; IL4R; IL4; IL2; IL5; IL13
  IL2 -> IL2RA/IL2RB/IL2RG
  IL2RA/IL2RB/IL2RG -> STAT5A/108518352 [STAT5B]
  IL2RA/IL2RB/IL2RG --- JAK1/JAK3
  STAT5A/108518352 [STAT5B] => GATA3; IL2RA; IL4R; IL4; IL2
  MAPK14 group (MAPK14, MAPK13, MAPK12, MAPK11) -> JUN (phosphorylation)
  JUN => TBX21; IFNG; IL12RB1/IL12RB2; GATA3; IL2RA; IL4R; IL4; IL2; IL5; IL13
  MAPK9/MAPK10/MAPK8 -> JUN (phosphorylation)
  IL4 -> IL4R
  IL4R -> STAT6
  IL4R --- JAK1/JAK3
  STAT6 => GATA3; IL2RA; IL4R; IL4; IL2
  GATA3 => GATA3; IL2RA; IL4R; IL4; IL2; IL5; IL13; MAF/108517893 [CMAF]
  GATA3 -| TBX21
  GATA3 =| IL12RB1/IL12RB2
  TBX21 => IFNG; IL12RB1/IL12RB2
  TBX21 =| GATA3; IL4
  TBX21 --- RUNX3
  JAG1/JAG2 -> NOTCH1/NOTCH2
  NOTCH1/NOTCH2 -> the complex of MAML1/MAML3/MAML2 + RBPJ/RBPJL
  the complex of MAML1/MAML3/MAML2 + RBPJ/RBPJL => GATA3; IL4
  MAF/108517893 [CMAF] => IL2RA; IL4R; IL4

Genes
  PLCG1 (108519825): 1-phosphatidylinositol 4,5-bisphosphate phosphodiesterase gamma-1 isoform X1 [K01116; EC 3.1.4.11]
  NFKB1 (108532817): nuclear factor NF-kappa-B p105 subunit isoform X1 [K02580]
  NFKBIB (108539021): NF-kappa-B inhibitor beta isoform X1 [K02581]
  NOTCH1 (108542840): LOW QUALITY PROTEIN: neurogenic locus notch homolog protein 1 [K02599]
  PPP3CB (108516875): serine/threonine-protein phosphatase 2B catalytic subunit beta isoform isoform X1 [K04348; EC 3.1.3.16]
  PPP3CC (108540785): serine/threonine-protein phosphatase 2B catalytic subunit gamma isoform isoform X1 [K04348; EC 3.1.3.16]
  108542795: serine/threonine-protein phosphatase 2B catalytic subunit alpha isoform [K04348; EC 3.1.3.16]
  MAPK3 (108523695): mitogen-activated protein kinase 3 isoform X1 [K04371; EC 2.7.11.24]
  MAPK1 (108536070): mitogen-activated protein kinase 1 [K04371; EC 2.7.11.24]
  FOS (108534930): proto-oncogene c-Fos [K04379]
  MAPK9 (108517508): mitogen-activated protein kinase 9 isoform X1 [K04440; EC 2.7.11.24]
  MAPK10 (108521141): mitogen-activated protein kinase 10 isoform X1 [K04440; EC 2.7.11.24]
  MAPK8 (108537794): mitogen-activated protein kinase 8 [K04440; EC 2.7.11.24]
  MAPK14 (108528326): mitogen-activated protein kinase 14 isoform X1 [K04441; EC 2.7.11.24]
  MAPK13 (108528327): mitogen-activated protein kinase 13 [K04441; EC 2.7.11.24]
  MAPK12 (108539403): mitogen-activated protein kinase 12 isoform X1 [K04441; EC 2.7.11.24]
  MAPK11 (108539422): mitogen-activated protein kinase 11 [K04441; EC 2.7.11.24]
  NFATC1 (108525049): nuclear factor of activated T-cells, cytoplasmic 1 isoform X1 [K04446]
  108523026: LOW QUALITY PROTEIN: tyrosine-protein kinase JAK2-like [K04447; EC 2.7.10.2]
  JUN (108532921): transcription factor AP-1 [K04448]
  CHUK (108535077): inhibitor of nuclear factor kappa-B kinase subunit alpha isoform X1 [K04467; EC 2.7.11.10]
  IFNG (108532274): LOW QUALITY PROTEIN: interferon gamma [K04687]
  NFKBIA (108519636): NF-kappa-B inhibitor alpha [K04734]
  RELA (108543519): transcription factor p65 [K04735]
  IL12RB1 (108534277): interleukin-12 receptor subunit beta-1 [K05063]
  IL12RB2 (108532946): interleukin-12 receptor subunit beta-2 [K05064]
  IL2RA (108529907): interleukin-2 receptor subunit alpha isoform X1 [K05068]
  IL2RB (108512733): interleukin-2 receptor subunit beta isoform X1 [K05069]
  IL2RG (108532108): cytokine receptor common subunit gamma isoform X1 [K05070]
  IL4R (108538856): interleukin-4 receptor subunit alpha [K05071]
  IFNGR1 (108522967): interferon gamma receptor 1 [K05132]
  IFNGR2 (108536857): interferon gamma receptor 2 [K05133]
  IL12A (108514790): interleukin-12 subunit alpha isoform X1 [K05406]
  IL12B (108537933): interleukin-12 subunit beta [K05425]
  IL5 (108529588): interleukin-5 [K05428]
  IL2 (108515581): interleukin-2 [K05429]
  IL4 (108529583): interleukin-4 isoform X1 [K05430]
  IL13 (108529535): interleukin-13 [K05435]
  LCK (108518588): tyrosine-protein kinase Lck isoform X1 [K05856; EC 2.7.10.2]
  NFKBIE (108533445): LOW QUALITY PROTEIN: NF-kappa-B inhibitor epsilon [K05872]
  DLL3 (108539082): delta-like protein 3 isoform X1 [K06051]
  DLL1 (108541284): delta-like protein 1 [K06051]
  DLL4 (108544357): delta-like protein 4 [K06051]
  JAG1 (108527719): protein jagged-1 [K06052]
  RBPJ (108515219): recombining binding protein suppressor of hairless [K06053]
  RBPJL (108533362): recombining binding protein suppressor of hairless-like protein isoform X1 [K06053]
  MAML1 (108523360): LOW QUALITY PROTEIN: mastermind-like protein 1 [K06061]
  MAML3 (108530644): mastermind-like protein 3 [K06061]
  MAML2 (108535722): mastermind-like protein 2 [K06061]
  PPP3R2 (108537161): calcineurin subunit B type 2 [K06268]
  CD3D (108536385): T-cell surface glycoprotein CD3 delta chain [K06450]
  CD3E (108536387): T-cell surface glycoprotein CD3 epsilon chain [K06451]
  CD3G (108536388): T-cell surface glycoprotein CD3 gamma chain [K06452]
  CD247 (108526744): T-cell surface glycoprotein CD3 zeta chain isoform X1 [K06453]
  CD4 (108542050): T-cell surface glycoprotein CD4 isoform X1 [K06454]
  108512973: HLA class II histocompatibility antigen, DM beta chain isoform X1 [K06752]
  108512974: HLA class II histocompatibility antigen, DM alpha chain isoform X1 [K06752]
  108512982: HLA class II histocompatibility antigen, DO beta chain [K06752]
  108512983: HLA class II histocompatibility antigen, DQ beta 1 chain [K06752]
  108512984: HLA class II histocompatibility antigen, DQ alpha 1 chain [K06752]
  108512985: HLA class II histocompatibility antigen, DO alpha chain isoform X1 [K06752]
  108519881: mamu class II histocompatibility antigen, DR alpha chain [K06752]
  108519884: HLA class II histocompatibility antigen, DRB1-13 beta chain isoform X1 [K06752]
  108519885: HLA class II histocompatibility antigen, DR beta 5 chain [K06752]
  108540290: HLA class II histocompatibility antigen, DP beta 1 chain-like [K06752]
  108540291: HLA class II histocompatibility antigen, DP beta 1 chain [K06752]
  108540294: HLA class II histocompatibility antigen, DP alpha 1 chain [K06752]
  IKBKB (108540719): inhibitor of nuclear factor kappa-B kinase subunit beta isoform X1 [K07209; EC 2.7.11.10]
  IKBKG (108518784): NF-kappa-B essential modulator [K07210]
  ZAP70 (108529480): tyrosine-protein kinase ZAP-70 [K07360; EC 2.7.10.2]
  LAT (108523693): linker for activation of T-cells family member 1 isoform X1 [K07362]
  108517893: transcription factor Maf [K09035]
  MAF (108535018): transcription factor Maf [K09035]
  RUNX3 (108538452): runt-related transcription factor 3 [K09279]
  TBX21 (108533939): LOW QUALITY PROTEIN: T-box transcription factor TBX21 [K10166]
  JAK1 (108532886): tyrosine-protein kinase JAK1 isoform X1 [K11217; EC 2.7.10.2]
  JAK3 (108534230): tyrosine-protein kinase JAK3 isoform X1 [K11218; EC 2.7.10.2]
  TYK2 (108517816): non-receptor tyrosine-protein kinase TYK2 isoform X1 [K11219; EC 2.7.10.2]
  STAT1 (108527866): signal transducer and activator of transcription 1-alpha/beta [K11220]
  STAT4 (108527864): signal transducer and activator of transcription 4 isoform X1 [K11222]
  STAT5A (108518319): LOW QUALITY PROTEIN: signal transducer and activator of transcription 5A [K11223]
  108518352: LOW QUALITY PROTEIN: signal transducer and activator of transcription 5B-like [K11224]
  STAT6 (108519693): signal transducer and activator of transcription 6 isoform X1 [K11225]
  NFATC2 (108539466): nuclear factor of activated T-cells, cytoplasmic 2 isoform X1 [K17332]
  NFATC3 (108515354): nuclear factor of activated T-cells, cytoplasmic 3 [K17333]
  GATA3 (108529920): trans-acting T-cell-specific transcription factor GATA-3 isoform X1 [K17895]
  PRKCQ (108529909): protein kinase C theta type [K18052; EC 2.7.11.13]
  NOTCH2 (108523523): LOW QUALITY PROTEIN: neurogenic locus notch homolog protein 2 [K20994]
  NOTCH3 (108523066): LOW QUALITY PROTEIN: neurogenic locus notch homolog protein 3 [K20995]
  JAG2 (108515726): protein jagged-2 isoform X1 [K21635]

Name of this pathway: Th1 and Th2 cell differentiation - Rhinopithecus bieti (black snub-nosed monkey)
KEGG pathway rbb04658
Class: Organismal Systems > Immune system
